A KEGG organism pathway
Organism: Penaeus chinensis (fleshy prawn) (Eukaryotes > Animals > other Arthropods > Crustaceans)
Projected from a reference pathway through KEGG orthologs, so not all of it need apply to this organism.

## Reactions
- Morphine (BAN) => Morphine-3-glucuronide. Morphine + UDP-glucuronate <=> Morphine-3-glucuronide + UDP (R08262, EC 2.4.1.17). Catalysed by glucuronosyltransferase: 125025905, 125025914, 125029824, 125031848, 125040736, 125040775, 125040776, 125040844, 125040916.
- Morphine (BAN) => Morphine-6-glucuronide. Morphine + UDP-glucuronate <=> Morphine-6-glucuronide + UDP (R08263, EC 2.4.1.17). Catalysed by glucuronosyltransferase: 125025905, 125025914, 125029824, 125031848, 125040736, 125040775, 125040776, 125040844, 125040916.
- Codeine (USP) => Codeine-6-glucuronide. UDP-glucuronate + Codeine <=> UDP + Codeine-6-glucuronide (R08261, EC 2.4.1.17). Catalysed by glucuronosyltransferase: 125025905, 125025914, 125029824, 125031848, 125040736, 125040775, 125040776, 125040844, 125040916.
- Aldophosphamide => 4-Glutathionyl cyclophosphamide. Aldophosphamide + Glutathione <=> 4-Glutathionyl cyclophosphamide + H2O (R08280, EC 2.5.1.18). Catalysed by glutathione S-transferase: 125029145, 125034724, 125035473, 125036610, 125037357, 125037499, 125038743, 125038988, 125040784, 125040905, 125041638, 125041754, 125041783, 125041879, 125042690, 125047067, 125047239; prostaglandin-H2 D-isomerase / glutathione transferase: 125027208, 125039104, 125041333, 125046085, 125046152; glutathione S-transferase kappa 1: 125030832.
- Aldophosphamide => Alcophosphamide. Aldophosphamide + NADH + H+ <=> Alcophosphamide + NAD+ (R08281, EC 1.1.1.1). Catalysed by S-(hydroxymethyl)glutathione dehydrogenase / alcohol dehydrogenase: 125037478, 125037480.
- Aldophosphamide => Carboxyphosphamide. Aldophosphamide + NAD+ + H2O <=> Carboxyphosphamide + NADH + H+ (R08282, EC 1.2.1.5). Catalysed by aldehyde dehydrogenase (NAD(P)+): 125029556, 125031807, 125036515.
- Aldophosphamide => Carboxyphosphamide. Aldophosphamide + NADP+ + H2O <=> Carboxyphosphamide + NADPH + H+ (R08283, EC 1.2.1.5). Catalysed by aldehyde dehydrogenase (NAD(P)+): 125029556, 125031807, 125036515.
- 2-Phenyl-1,3-propanediol monocarbamate => 3-Carbamoyl-2-phenylpropionaldehyde. 2-Phenyl-1,3-propanediol monocarbamate + NAD+ <=> 3-Carbamoyl-2-phenylpropionaldehyde + NADH + H+ (R08306, EC 1.1.1.1). Catalysed by S-(hydroxymethyl)glutathione dehydrogenase / alcohol dehydrogenase: 125037478, 125037480.
- 3-Carbamoyl-2-phenylpropionaldehyde => 3-Carbamoyl-2-phenylpropionic acid. 3-Carbamoyl-2-phenylpropionaldehyde + NAD+ + H2O <=> 3-Carbamoyl-2-phenylpropionic acid + NADH + H+ (R08307, EC 1.2.1.5). Catalysed by aldehyde dehydrogenase (NAD(P)+): 125029556, 125031807, 125036515.
- 4-Hydroxy-5-phenyltetrahydro-1,3-oxazin-2-one => 5-Phenyl-1,3-oxazinane-2,4-dione. 4-Hydroxy-5-phenyltetrahydro-1,3-oxazin-2-one + NAD+ <=> 5-Phenyl-1,3-oxazinane-2,4-dione + NADH + H+ (R08310, EC 1.1.1.1). Catalysed by S-(hydroxymethyl)glutathione dehydrogenase / alcohol dehydrogenase: 125037478, 125037480.
- Didemethylcitalopram => Citalopram aldehyde. Didemethylcitalopram + H2O + Oxygen <=> Citalopram aldehyde + Ammonia + Hydrogen peroxide (R08348, EC 1.4.3.4). Catalysed by monoamine oxidase: 125047895.
- Demethylcitalopram => Citalopram aldehyde. Demethylcitalopram + Oxygen + H2O <=> Citalopram aldehyde + Methylamine + Hydrogen peroxide (R08347, EC 1.4.3.4). Catalysed by monoamine oxidase: 125047895.
- Citalopram (USP/INN) => Citalopram aldehyde. Citalopram + Oxygen + H2O <=> Citalopram aldehyde + Dimethylamine + Hydrogen peroxide (R08346, EC 1.4.3.4). Catalysed by monoamine oxidase: 125047895.

## Compounds on the reference map, across all species
Acrolein; Morphine; Hydroxytamoxifen; Codeine; Chloroacetaldehyde; Carbamazepine; Ifosfamide; Lidocaine; Tamoxifen; Methadone; Valproic acid; Oxcarbazepine; 10-Hydroxycarbazepine; Dihydroxycarbazepine; Carbamazepine-10,11-epoxide; Felbamate; Citalopram; 4-Hydroxycyclophosphamide; 4-Ketocyclophosphamide; Aldophosphamide; Carboxyphosphamide; Phosphoramide mustard; Cyclophosphamide; Levomethadyl acetate; 2,6-Dimethylaniline; 4-Glutathionyl cyclophosphamide; Normorphine; alpha-Hydroxytamoxifen; Tamoxifen N-oxide; N-Desmethyltamoxifen; Endoxifen; N,N-Didesmethyltamoxifen; alpha-Hydroxy-N-desmethyltamoxifen; Dechloroethylcyclophosphamide; Alcophosphamide; Nornitrogen mustard; 4-Hydroxyifosfamide; 4-Ketoifosfamide; 2-Dechloroethylifosfamide; Aldoifosfamide; Carboxyifosfamide; Alcoifosfamide; Isophosphoramide mustard; 3-Hydroxylidocaine; Monoethylglycinexylidide; Glycinexylidide; 4-Hydroxy-2,6-dimethylaniline; 2-Amino-3-methylbenzoate; 3-Hydroxymonoethylglycinexylidide; Norcodeine; Codeine-6-glucuronide; Morphine-6-glucuronide; 2-Hydroxyfelbamate; p-Hydroxyfelbamate; 2-Phenyl-1,3-propanediol monocarbamate; 3-Carbamoyl-2-phenylpropionaldehyde; 3-Carbamoyl-2-phenylpropionic acid; Atropaldehyde; 4-Hydroxy-5-phenyltetrahydro-1,3-oxazin-2-one; 5-Phenyl-1,3-oxazinane-2,4-dione; 2-Hydroxycarbamazepine; 3-Hydroxycarbamazepine; 2,3-Dihydroxycarbamazepine; 2-Hydroxyiminostilbene; 2H-Dibenz[b,f]azepin-2-one; Carbamazepine-o-quinone; Citalopram N-oxide; Demethylcitalopram; Didemethylcitalopram; Citalopram propionic acid; Citalopram aldehyde; Morphine-3-glucuronide; 2-n-Propyl-4-pentenoic acid; 4-Hydroxyvalproic acid; 5-Hydroxyvalproic acid; 3-Hydroxyvalproic acid; 3-Oxovalproic acid; 2-n-Propyl-2-pentenoic acid; 2-n-Propyl-3-pentenoic acid; 2-n-Propyl-4-oxopentanoic acid; 2-Propyl-2,4-pentadienoic acid; 2-Propylsuccinic acid; 2-Propylglutaric acid; 2-Ethylidene-1,5-dimethyl-3,3-diphenylpyrrolidine; 2-Ethyl-5-methyl-3,3-diphenyl-1-pyrroline; L-alpha-Acetyl-N-normethadol; L-alpha-Acetyl-N,N-dinormethadol

The pathway described above: Drug metabolism - cytochrome P450 - Penaeus chinensis (fleshy prawn)
KEGG pathway pchn00982
Class: Metabolism > Xenobiotics biodegradation and metabolism
